Glyoxylate cycle in Haematobacter massiliensis

Class: Carbohydrate metabolism. Proteins placed by automatic annotation (unreviewed entries).

Sub-pathway: (S)-malate from isocitrate
Step 2 of 2: malate synthase (EC 2.3.3.9). Genes: glcB (CN97_18365, A0A086Y359), CN97_13305 (A0A086Y8C0)
  glyoxylate + acetyl-CoA + H2O = (S)-malate + CoA + H(+) [RHEA:18181]
